Pathway: Selenocompound metabolism - Nostoc sp. CENA543
KEGG pathway noe00450
Organism: Nostoc sp. CENA543 (Prokaryotes > Bacteria > Cyanobacteriota > Nostoc)
The steps and any description are KEGG's general ones. This genome's genes are matched to them by orthology.
Class: Metabolism > Metabolism of other amino acids

[Reactions]
  L-Selenocysteine => L-Alanine + Hydrogen selenide. L-Selenocysteine + Reduced acceptor <=> Hydrogen selenide + L-Alanine + Acceptor (R03599, EC 4.4.1.16). Catalysed by cysteine desulfurase / selenocysteine lyase: CLI64_14540.
  Selenate => Adenylyl selenate. ATP + Selenate <=> Diphosphate + Adenylyl selenate (R04929, EC 2.7.7.4). Catalysed by sulfate adenylyltransferase: sat (CLI64_20685).
  Selenohomocysteine => L-Selenomethionine. Selenohomocysteine + 5-Methyltetrahydropteroyltri-L-glutamate <=> L-Selenomethionine + Tetrahydropteroyltri-L-glutamate (R09365, EC 2.1.1.13). Catalysed by 5-methyltetrahydrofolate--homocysteine methyltransferase: metH (CLI64_28145).
  L-Selenomethionine => Selenomethionyl-tRNA(Met). ATP + L-Selenomethionine + tRNA(Met) <=> AMP + Diphosphate + Selenomethionyl-tRNA(Met) (R04773, EC 6.1.1.10). Catalysed by methionyl-tRNA synthetase: CLI64_21340.
  Selenite => Hydrogen selenide. Hydrogen selenide + 3 NADP+ + 3 H2O <=> Selenite + 3 NADPH + 5 H+ (R03596, EC 1.8.1.9). Catalysed by thioredoxin reductase (NADPH): trxB (CLI64_19155), CLI64_24385.
  Methylselenic acid => Methaneselenol. 2 NADPH + 2 H+ + Methylselenic acid <=> 2 NADP+ + 2 H2O + Methaneselenol (R09372, EC 1.8.1.9). Catalysed by thioredoxin reductase (NADPH): trxB, CLI64_24385.

[Compounds on the reference map, across all species]
Protein; L-Alanine; Hydrogen selenide; Dimethyl selenide; Selenophosphoric acid; L-Selenomethionine; Selenomethionyl-tRNA(Met); Selenite; Adenylyl selenate; L-Selenocysteine; Se-Methyl-L-selenocysteine; Se-Methylselenomethionine; gamma-Glutamyl-Se-methylselenocysteine; Selenate; Selenohomocysteine; L-Selenocystathionine; Methaneselenol; L-Seryl-tRNA(Sec); L-Selenocysteinyl-tRNA(Sec); O-Phosphoseryl-tRNA(Sec); Selenodiglutathione; Glutathioselenol; Trimethylselenonium; 1-Methylseleno-N-acetyl-D-galactosamine; Methylselenic acid; Methylselenopyruvate; Methylselenocysteine Se-oxide
